Organism: Setaria italica
Source: MapMan bin assignment (PLAZA 5.0)

Genes assigned to this bin (1):
- Seita.9G084200

MapMan bin: Cell cycle organisation > DNA replication > preinitiation > origin recognition complex > component ORC5
Identifier: 13.2.1.1.5
Parent bin: Cell cycle organisation > DNA replication > preinitiation > origin recognition complex
